# Glycine, serine and threonine metabolism - Aminipila luticellarii
KEGG pathway amij00260
Organism: Aminipila luticellarii (Prokaryotes > Bacteria > Clostridia > Aminipila)
Genes are placed on KEGG's reference pathway by orthology. The organism may not use every step.
Class: Metabolism > Amino acid metabolism

Serine is derived from 3-phospho-D-glycerate, an intermediate of glycolysis, and glycine is derived from serine. Threonine is an essential amino acid, which animals cannot synthesize. In bacteria and plants, threonine is derived from aspartate.

Threonine biosynthesis, aspartate => homoserine => threonine (module M00018, partly present):
1. L-Aspartate => 4-Phospho-L-aspartate. ATP + L-Aspartate <=> ADP + 4-Phospho-L-aspartate (R00480, EC 2.7.2.4). Catalysed by aspartate kinase: EQM06_11580.
2. 4-Phospho-L-aspartate => L-Aspartate 4-semialdehyde. L-Aspartate 4-semialdehyde + Orthophosphate + NADP+ <=> 4-Phospho-L-aspartate + NADPH + H+ (R02291, EC 1.2.1.11). Catalysed by aspartate-semialdehyde dehydrogenase: asd (EQM06_05975).
3. L-Aspartate 4-semialdehyde <=> L-Homoserine. L-Homoserine + NAD+ <=> L-Aspartate 4-semialdehyde + NADH + H+ (R01773, EC 1.1.1.3). Catalysed by homoserine dehydrogenase: EQM06_05040, EQM06_08325. Alternatively: L-Homoserine + NADP+ <=> L-Aspartate 4-semialdehyde + NADPH + H+ (R01775, EC 1.1.1.3). Catalysed by homoserine dehydrogenase: EQM06_05040, EQM06_08325.
4. L-Homoserine => O-Phospho-L-homoserine. Reaction R01771. No gene is listed for this step.
5. O-Phospho-L-homoserine => L-Threonine. O-Phospho-L-homoserine + H2O <=> L-Threonine + Orthophosphate (R01466, EC 4.2.3.1). Catalysed by threonine synthase: EQM06_01285.

Serine biosynthesis, glycerate-3P => serine (module M00020, partly present):
1. 3-Phospho-D-glycerate <=> 3-Phosphonooxypyruvate. 3-Phospho-D-glycerate + NAD+ <=> 3-Phosphonooxypyruvate + NADH + H+ (R01513, EC 1.1.1.95). Catalysed by D-3-phosphoglycerate dehydrogenase / 2-oxoglutarate reductase: EQM06_01365.
2. 3-Phosphonooxypyruvate <=> O-Phospho-L-serine. O-Phospho-L-serine + 2-Oxoglutarate <=> 3-Phosphonooxypyruvate + L-Glutamate (R04173, EC 2.6.1.52). Catalysed by phosphoserine aminotransferase: serC (EQM06_01370).
3. O-Phospho-L-serine => L-Serine. Reaction R00582. No gene is listed for this step.

Further reactions:
* L-Serine => Pyruvate. L-Serine <=> Pyruvate + Ammonia (R00220, EC 4.3.1.17, 4.3.1.19). Catalysed by L-serine dehydratase: sdaAA (EQM06_11940), sdaAB (EQM06_11945); threonine dehydratase: EQM06_00435.
* L-Threonine <=> Glycine. L-Threonine <=> Glycine + Acetaldehyde (R00751, EC 4.1.2.48). Catalysed by threonine aldolase: EQM06_09105.
* Glycine <=> L-Allothreonine. L-Allothreonine <=> Glycine + Acetaldehyde (R06171, EC 4.1.2.48). Catalysed by threonine aldolase: EQM06_09105.
* L-Threonine => 2-Oxobutanoate. L-Threonine <=> 2-Oxobutanoate + Ammonia (R00996, EC 4.3.1.19). Catalysed by threonine dehydratase: EQM06_00435.
* D-Serine <=> Pyruvate. D-Serine <=> Pyruvate + Ammonia (R00221, EC 4.3.1.18). Catalysed by D-serine dehydratase: EQM06_12530.
* D-Glycerate <=> Hydroxypyruvate. D-Glycerate + NAD+ <=> Hydroxypyruvate + NADH + H+ (R01388, EC 1.1.1.29). Catalysed by glycerate dehydrogenase: EQM06_01345.
* 2-Phospho-D-glycerate <=> 3-Phospho-D-glycerate (R01518, EC 5.4.2.12). Catalysed by 2,3-bisphosphoglycerate-independent phosphoglycerate mutase: EQM06_04095; 2,3-bisphosphoglycerate-independent phosphoglycerate mutase: EQM06_01375.
